A KEGG organism pathway
Organism: Roseovarius rhodophyticola (Prokaryotes > Bacteria > Alphaproteobacteria > Roseovarius)
Derived from the reference map by orthology, which does not show that the pathway is active here.
Only part of this genome's gene assignments is listed here.

[Reaction sequence 1 (genes listed for only part of it)]
1) L-Valine <=> 3-Methyl-2-oxobutanoic acid. L-Valine + 2-Oxoglutarate <=> 3-Methyl-2-oxobutanoic acid + L-Glutamate (R01214, EC 2.6.1.42). Catalysed by branched-chain amino acid aminotransferase: RZS32_009520.
2) 3-Methyl-2-oxobutanoic acid => 2-Dehydropantoate. 5,10-Methylenetetrahydrofolate + 3-Methyl-2-oxobutanoic acid + H2O <=> Tetrahydrofolate + 2-Dehydropantoate (R01226, EC 2.1.2.11). Catalysed by 3-methyl-2-oxobutanoate hydroxymethyltransferase: panB (RZS32_004700).
3) 2-Dehydropantoate <=> (R)-Pantoate. Reaction R02472.
4) New starting compound: L-Aspartate => beta-Alanine. Reaction R00489.
5) (R)-Pantoate + beta-Alanine => Pantothenate. ATP + (R)-Pantoate + beta-Alanine <=> AMP + Diphosphate + Pantothenate (R02473, EC 6.3.2.1). Catalysed by pantoate--beta-alanine ligase: panC (RZS32_004705).

[Further reactions]
* Dephospho-CoA => CoA. ATP + Dephospho-CoA <=> ADP + CoA (R00130, EC 2.7.1.24). Catalysed by dephospho-CoA kinase: coaE (RZS32_007795).
* Pantetheine 4'-phosphate <=> Dephospho-CoA. Dephospho-CoA + H2O <=> Pantetheine 4'-phosphate + AMP (R03036, EC 3.6.1.9). Catalysed by nucleoside triphosphate diphosphatase: mazG (RZS32_018065).
* CoA + Apo-[acyl-carrier protein] => Acyl-carrier protein + Adenosine 3',5'-bisphosphate. CoA + Apo-[acyl-carrier protein] <=> Adenosine 3',5'-bisphosphate + Acyl-carrier protein (R01625, EC 2.7.8.7). Catalysed by holo-[acyl-carrier protein] synthase: acpS (RZS32_010645).
* Pyruvate => (S)-2-Acetolactate. (S)-2-Acetolactate + CO2 <=> 2 Pyruvate (R00226, EC 2.2.1.6). Catalysed by acetolactate synthase I/III small subunit: ilvN (RZS32_015375).
* (S)-2-Acetolactate => (R)-2,3-Dihydroxy-3-methylbutanoate. (R)-2,3-Dihydroxy-3-methylbutanoate + NADP+ <=> (S)-2-Acetolactate + NADPH + H+ (R04439, EC 1.1.1.86). Catalysed by ketol-acid reductoisomerase: ilvC (RZS32_014180).
* (R)-2,3-Dihydroxy-3-methylbutanoate => 3-Methyl-2-oxobutanoic acid. (R)-2,3-Dihydroxy-3-methylbutanoate <=> 3-Methyl-2-oxobutanoic acid + H2O (R04441, EC 4.2.1.9). Catalysed by dihydroxy-acid dehydratase: ilvD (RZS32_004905).
* 5,6-Dihydrouracil <=> Uracil. 5,6-Dihydrouracil + NAD+ <=> Uracil + NADH + H+ (R00977, EC 1.3.1.1). Catalysed by dihydropyrimidine dehydrogenase (NAD+) subunit PreA: preA (RZS32_010070).
* 5,6-Dihydrouracil => 3-Ureidopropionate. 5,6-Dihydrouracil + H2O <=> 3-Ureidopropionate (R02269, EC 3.5.2.2). Catalysed by dihydropyrimidinase: hydA (RZS32_010055).

This pathway is Pantothenate and CoA biosynthesis - Roseovarius rhodophyticola.
KEGG pathway rrl00770
Class: Metabolism > Metabolism of cofactors and vitamins

[Modules complete in this genome]
* Valine/isoleucine biosynthesis, pyruvate => valine / 2-oxobutanoate => isoleucine (M00019)
* Pyrimidine degradation, uracil => beta-alanine, thymine => 3-aminoisobutanoate (M00046)
